One subsystem of EMBL GEMs Kutzneria albida DSM 43870, a genome-scale metabolic model of Kutzneria albida DSM 43870: 12 reactions and 14 genes.
The model file names no subsystems; reactions are grouped by the subsystem or pathway that their identifiers have in BiGG, VMH, KEGG or MetaCyc, so a group may be only a fragment of its pathway.

- Acetate + ATP ⇌ Acetyl phosphate + ADP in the cytosol. Acetate kinase (EC 2.7.2.15), encoded by WP_025357048.1.
- Acetate + ATP + CoA → Acetyl-CoA + AMP + Diphosphate in the cytosol. Acetyl-CoA synthetase (EC 6.2.1.1), encoded by WP_025353972.1 or WP_025357607.1.
- Acetaldehyde + CoA + NAD+ ⇌ Acetyl-CoA + H+ + NADH in the cytosol. Acetaldehyde dehydrogenase (acetylating) (EC 1.2.1.10), encoded by WP_025358508.1.
- Reduced glutathione + D-Lactaldehyde + NAD+ ⇌ H+ + (R)-S-Lactoylglutathione + NADH in the cytosol. D-Lactaldehyde NAD+ oxidoreductase (glutathione-formylating), encoded by WP_025356904.1.
- D-Lactate + NAD+ ⇌ H+ + NADH + Pyruvate in the cytosol. D-lactate dehydrogenase (EC 1.1.1.28), encoded by WP_081789209.1.
- CoA + H+ + Pyruvate + Flavodoxin (oxidized) - obsolete → Acetyl-CoA + CO2 + Flavodoxin (reduced) - obsolete in the cytosol. Pyruvate flavodoxin oxidoreductase (EC 1.2.7.-, 1.2.7.1), encoded by WP_025359289.1 and WP_035973036.1.
- H+ + H2O + 1.5 O2 + Phosphate + Pyruvate → Acetyl phosphate + CO2 + 2 Hydrogen peroxide in the cytosol. Pyruvate Oxidase (2), encoded by WP_025357996.1.
- H+ + Pyruvate → Acetaldehyde + CO2 in the cytosol. Pyruvate decarboxylase (EC 4.1.1.1), encoded by WP_025356714.1.
- Acetaldehyde + H+ + NADH → Ethanol + NAD+ in the cytosol. Alcohol dehydrogenase  reverse rxn  acetaldehyde   ethanol (EC 1.1.1.71), encoded by WP_025356756.1.
- Ethanol + NAD+ ⇌ Acetaldehyde + H+ + NADH in the cytosol. Alcohol dehydrogenase (ethanol) (EC 1.1.1.71), encoded by WP_025356756.1 or WP_025356904.1 or WP_025359291.1.
- L-Lactate + 2 Ferricytochrome c → Pyruvate + 2 Ferrocytochrome c C42H53FeN8O6S2 in the cytosol. L LACD, encoded by WP_025355003.1.
- H+ + Oxaloacetate → CO2 + Pyruvate in the cytosol. Oxaloacetate decarboxylase (EC 4.1.1.3), encoded by WP_025359919.1.

Genes: WP_025358508.1, WP_025357048.1, WP_025353972.1, WP_025357607.1, WP_025356756.1, WP_025356904.1, WP_025359291.1, WP_081789209.1, WP_025355003.1, WP_025359919.1, WP_025359289.1, WP_035973036.1, WP_025357996.1, WP_025356714.1

Subsystem: Pyruvate metabolism